Organism: Salvia bowleyana
Source: MapMan bin assignment (PLAZA 5.0)

Stomatal closure signalling (2):
SalBow8G1365 SalBow1G1782

MapMan bin: External stimuli response > drought
Identifier: 26.5
Parent bin: External stimuli response
Child terms with annotated genes: External stimuli response > drought > stomatal closure signalling (2)
